EMBL GEMs Mycobacterium litorale F4: TCA cycle
Organism: Mycobacterium litorale F4
4 reactions and 5 genes.
The model file names no subsystems; reactions are grouped by the subsystem or pathway that their identifiers have in BiGG, VMH, KEGG or MetaCyc, so a group may be only a fragment of its pathway.

1. 2-oxoglutarate synthase (rev) (OOR3r), EC 1.2.7.3
   2-Oxoglutarate + CoA + H+ + Oxidized ferredoxin → CO2 + Succinyl-CoA + Reduced ferredoxin  (cytosol)

2. Pyruvate carboxylase (PC), EC 6.4.1.1
   ATP + Bicarbonate + Pyruvate → ADP + H+ + Oxaloacetate + Phosphate  (cytosol)
   Genes: WP_078020445.1

3. Pyruvate dehydrogenase (dihydrolipoamide dehydrogenase) reversible (PDHcr), EC 1.8.1.4
   NAD+ + Dihydrolipoamide → H+ + NADH + Lipoamide  (cytosol)
   Genes: WP_078017784.1 or WP_078020620.1 or (WP_078020524.1 and WP_078021935.1)

4. Oxoglutarate dehydrogenase (lipoamide) (AKGDa), EC 1.2.4.2
   2-Oxoglutarate + H+ + Lipoamide ⇌ CO2 + S Succinyldihydrolipoamide  (cytosol)